UDP-alpha-D-glucuronate biosynthesis in Malikia spinosa

Class: Nucleotide-sugar biosynthesis. Proteins placed by automatic annotation (unreviewed entries).

Sub-pathway: UDP-alpha-D-glucuronate from UDP-alpha-D-glucose
Step 1 of 1: UDP-glucose 6-dehydrogenase (EC 1.1.1.22). Genes: C6P61_11470 (A0A2S9KD06)
  UDP-alpha-D-glucose + 2 NAD(+) + H2O = UDP-alpha-D-glucuronate + 2 NADH + 3 H(+) [RHEA:23596]

Not placed at a step:
Other members. Genes: C6P61_11340 (A0A2S9KD57)
